FoF1-type ATP synthase in Roseovarius mucosus SMR3

Genome GCF_002080415.1 (Alphaproteobacteria); 9 of 12 orthologous groups present.

- AtpA, FoF1-type ATP synthase, alpha subunit (COG0056; EC 7.1.2.2): ROSMUCSMR3_RS06035 (WP_008280722.1, 512 aa)
- AtpD, FoF1-type ATP synthase, beta subunit (COG0055; EC 7.1.2.2): ROSMUCSMR3_RS06025 (WP_008280720.1, 474 aa)
- AtpG, FoF1-type ATP synthase, gamma subunit (COG0224; EC 7.1.2.2): ROSMUCSMR3_RS06030 (WP_008280721.1, 292 aa)
- AtpH, FoF1-type ATP synthase, delta subunit (COG0712; EC 7.1.2.2): ROSMUCSMR3_RS06040 (WP_198133580.1, 188 aa)
- AtpC, FoF1-type ATP synthase, epsilon subunit (COG0355; EC 7.1.2.2): ROSMUCSMR3_RS06020 (WP_037297481.1, 141 aa)
- AtpB, FoF1-type ATP synthase, membrane subunit a (COG0356; EC 7.1.2.2): ROSMUCSMR3_RS11530 (WP_081507403.1, 260 aa)
- AtpF, FoF1-type ATP synthase, membrane subunit b or b' (COG0711; EC 7.1.2.2): ROSMUCSMR3_RS11540 (WP_008279664.1, 177 aa), ROSMUCSMR3_RS11545 (WP_008279663.1, 186 aa)
- AtpE, FoF1-type ATP synthase, membrane subunit c/Archaeal/vacuolar-type H+-ATPase, subunit K (COG0636; EC 7.1.2.2): ROSMUCSMR3_RS11535 (WP_008279665.1, 78 aa)
- AtpZ, FoF1-type ATP synthase AtpZ/Atp1/AtpQ subunit, putative Ca2+/Mg2+ transporter (COG5336; EC 7.1.2.2): ROSMUCSMR3_RS11525 (WP_008279667.1, 113 aa)
Not found in this genome: AtpI (COG3312), Atp1 (COG5756), AtpR (COG5757)
